MapMan bin: Coenzyme metabolism > tetrapyrrol biosynthesis > heme biosynthesis and modification > ferrochelatase
Species: Chenopodium quinoa
Database: MapMan bin assignment (PLAZA 5.0)
Identifier: 7.12.5.1
Parent bin: Coenzyme metabolism > tetrapyrrol biosynthesis > heme biosynthesis and modification

Genes assigned to this bin (7):
- LOC110705467 (ferrochelatase-2, chloroplastic-like)
- LOC110703265 (ferrochelatase-2, chloroplastic-like)
- LOC110702609 (ferrochelatase-2, chloroplastic-like)
- AUR62010499
- AUR62022054
- AUR62030256
- LOC110698675 (ferrochelatase-2, chloroplastic-like)
